Clusters of the STRING functional association network
Organism: Schizosaccharomyces cryophilus OY26

Clathrin binding, and AP-3 adaptor complex: SPOG_04403, SPOG_00635, SPOG_01331, SPOG_01076, SPOG_01238, SPOG_04648, SPOG_02302, SPOG_02312, SPOG_02332, SPOG_03654, SPOG_00475, SPOG_04116, SPOG_02773, SPOG_04562, SPOG_04528, SPOG_02919, SPOG_04333, SPOG_01697, SPOG_04440, SPOG_04677, SPOG_00752, SPOG_04880, SPOG_02509, SPOG_00086, SPOG_00111, SPOG_04813, SPOG_03903
Clathrin-mediated endocytosis: SPOG_04648, SPOG_02332, SPOG_03654, SPOG_00475, SPOG_02773, SPOG_04562, SPOG_02919, SPOG_04440, SPOG_04677, SPOG_00752, SPOG_02509, SPOG_00086, SPOG_00111, SPOG_04813, SPOG_03903
ENTH domain, and Eps15 homology domain: SPOG_04648, SPOG_03654, SPOG_00475, SPOG_02773, SPOG_04440, SPOG_04677, SPOG_00752, SPOG_02509, SPOG_00086, SPOG_03903
Clathrin light chain binding, and Clathrin heavy chain binding: SPOG_04648, SPOG_00475, SPOG_04677, SPOG_02509, SPOG_03903
Clathrin adaptor complex: SPOG_04403, SPOG_01331, SPOG_01238, SPOG_02302, SPOG_02312, SPOG_04116, SPOG_04528, SPOG_04880
Mitochondrial fission, and Mitochondrial fusion: SPOG_02152, SPOG_04678, SPOG_03767, SPOG_04544, SPOG_01303
Mixed, incl. Phox homology, and Trehalose metabolism in response to stress: SPOG_01378, SPOG_01428, SPOG_03268, SPOG_03311, SPOG_01141, SPOG_01449, SPOG_03197, SPOG_03332, SPOG_01095, SPOG_02297, SPOG_02053, SPOG_04746, SPOG_03798, SPOG_00234, SPOG_01827, SPOG_03743, SPOG_03989, SPOG_01353, SPOG_02515, SPOG_02633, SPOG_03691, SPOG_04607, SPOG_02627, SPOG_02046
Retromer complex, and PhoX homologous domain, present in p47phox and p40phox.: SPOG_01428, SPOG_03268, SPOG_01141, SPOG_03332, SPOG_02297, SPOG_04746, SPOG_00234, SPOG_03743, SPOG_03989, SPOG_02515, SPOG_02046
Swr1 complex: SPOG_04437, SPOG_01518, SPOG_04210, SPOG_00855, SPOG_00937
Retromer complex: SPOG_03332, SPOG_04746, SPOG_00234, SPOG_03989, SPOG_02515
Trehalose metabolism in response to stress, and GRAM domain: SPOG_01378, SPOG_03311, SPOG_01449, SPOG_03197, SPOG_01095, SPOG_02053, SPOG_03798, SPOG_03691, SPOG_04607, SPOG_02627
Trehalose metabolism in response to stress: SPOG_01449, SPOG_01095, SPOG_02053, SPOG_03691, SPOG_02627
Inositol phosphate metabolism: SPOG_01576, SPOG_00148, SPOG_00206, SPOG_03069, SPOG_01690, SPOG_01358, SPOG_01368, SPOG_01117, SPOG_01234, SPOG_02628, SPOG_00107, SPOG_03505, SPOG_02760, SPOG_01662, SPOG_01937
Phosphatidylinositol dephosphorylation, and Synthesis of PIPs at the plasma membrane: SPOG_01576, SPOG_00148, SPOG_03069, SPOG_01690, SPOG_01368, SPOG_01117, SPOG_01234, SPOG_02628, SPOG_00107, SPOG_02760
Phosphatidylinositol dephosphorylation: SPOG_00148, SPOG_01368, SPOG_01234, SPOG_02628, SPOG_02760
Mixed, incl. GPN-loop GTPase, and RAF activation: SPOG_01325, SPOG_01351, SPOG_01075, SPOG_04891, SPOG_02503, SPOG_02073, SPOG_00781, SPOG_03700, SPOG_02442, SPOG_02612
GPN-loop GTPase, and Dephosphorylation of RNA polymerase II C-terminal domain: SPOG_01351, SPOG_01075, SPOG_04891, SPOG_03700, SPOG_02612
Mixed, incl. Microbody membrane, and ERAD pathway: SPOG_04312, SPOG_00785, SPOG_04346, SPOG_01430, SPOG_01586, SPOG_03206, SPOG_03250, SPOG_00325, SPOG_00834, SPOG_00715, SPOG_00579, SPOG_00559, SPOG_00169, SPOG_00160, SPOG_00485, SPOG_04195, SPOG_02054, SPOG_01890, SPOG_01946, SPOG_02001, SPOG_03794, SPOG_03694, SPOG_04108, SPOG_03481, SPOG_02271, SPOG_02535, SPOG_02623, SPOG_00003, SPOG_00235, SPOG_00398, SPOG_04473, SPOG_04400, SPOG_04269, SPOG_01527, SPOG_01577, SPOG_03778, SPOG_03870, SPOG_03899, SPOG_04549, SPOG_00922, SPOG_00997, SPOG_03080, SPOG_02299, SPOG_02333, SPOG_02731, SPOG_00076, SPOG_00318, SPOG_00328, SPOG_04632
ERAD pathway, and Domain present in ubiquitin-regulatory proteins: SPOG_00785, SPOG_01430, SPOG_01586, SPOG_00325, SPOG_00715, SPOG_00559, SPOG_00169, SPOG_00485, SPOG_02054, SPOG_01890, SPOG_01946, SPOG_02001, SPOG_04108, SPOG_02535, SPOG_02623, SPOG_00398, SPOG_04473, SPOG_04269, SPOG_01527, SPOG_03870, SPOG_00922, SPOG_02299, SPOG_00076
Mixed, incl. Domain present in ubiquitin-regulatory proteins, and RQC complex: SPOG_01430, SPOG_01586, SPOG_00325, SPOG_00559, SPOG_00169, SPOG_00485, SPOG_01946, SPOG_04108, SPOG_02535, SPOG_00398, SPOG_03870, SPOG_02299
RQC complex, and Domain present in ubiquitin-regulatory proteins: SPOG_01430, SPOG_01586, SPOG_00559, SPOG_01946, SPOG_00398, SPOG_03870, SPOG_02299
H4 histone acetyltransferase complex, and Histone H3-K14 acetyltransferase complex: SPOG_01025, SPOG_02326, SPOG_00110, SPOG_00267, SPOG_00273, SPOG_01991, SPOG_03227, SPOG_03740, SPOG_03917, SPOG_01188, SPOG_00787, SPOG_04895
Sel1-like repeat, and Derlin: SPOG_00785, SPOG_00715, SPOG_02054, SPOG_01890, SPOG_02001, SPOG_02623, SPOG_04473, SPOG_01527, SPOG_00922, SPOG_00076
Derlin, and Endoplasmic reticulum to cytosol transport: SPOG_00785, SPOG_00715, SPOG_04473, SPOG_01527, SPOG_00076
Histone H2A acetylation, and YEATS family: SPOG_01025, SPOG_02326, SPOG_00110, SPOG_00267, SPOG_04895
Microbody membrane, and SUMO-targeted ubiquitin ligase complex: SPOG_04312, SPOG_04346, SPOG_00834, SPOG_00579, SPOG_00160, SPOG_04195, SPOG_03694, SPOG_03481, SPOG_02271, SPOG_00003, SPOG_00235, SPOG_04400, SPOG_01577, SPOG_03778, SPOG_03899, SPOG_04549, SPOG_00997, SPOG_03080, SPOG_02731, SPOG_00318, SPOG_00328, SPOG_04632
Microbody membrane, and Mpv17/PMP22: SPOG_04312, SPOG_00834, SPOG_00579, SPOG_00160, SPOG_04195, SPOG_03694, SPOG_03481, SPOG_02271, SPOG_00003, SPOG_00235, SPOG_04400, SPOG_03899, SPOG_04549, SPOG_00997, SPOG_03080, SPOG_02731, SPOG_00328
Peroxisomal membrane transport: SPOG_00579, SPOG_00160, SPOG_04195, SPOG_03481, SPOG_02271, SPOG_04400, SPOG_04549, SPOG_00997, SPOG_03080, SPOG_00328
Class I peroxisomal membrane protein import: SPOG_00160, SPOG_02271, SPOG_00997, SPOG_03080, SPOG_00328
Endosomal Sorting Complex Required For Transport (ESCRT), and BRO1 domain: SPOG_04327, SPOG_04246, SPOG_01332, SPOG_02510, SPOG_01226, SPOG_02097, SPOG_00190, SPOG_01774, SPOG_01885, SPOG_04619, SPOG_04708, SPOG_03953, SPOG_03067, SPOG_03954, SPOG_00452, SPOG_01688, SPOG_03149, SPOG_03090, SPOG_00333, SPOG_04596
Snf7, and Vps4 oligomerisation, C-terminal: SPOG_02510, SPOG_00190, SPOG_01774, SPOG_04708, SPOG_03953, SPOG_00452, SPOG_03149, SPOG_03090, SPOG_00333, SPOG_04596
Multivesicular body, and Vps4 oligomerisation, C-terminal: SPOG_02510, SPOG_00190, SPOG_03953, SPOG_00452, SPOG_03090
ESCRT III complex: SPOG_01774, SPOG_04708, SPOG_03149, SPOG_00333, SPOG_04596
ESCRT II complex, and ESCRT-0 complex: SPOG_04327, SPOG_04246, SPOG_01226, SPOG_01885, SPOG_04619, SPOG_01688
Glutamine family amino acid metabolic process, and Polyamine biosynthetic process: SPOG_01369, SPOG_00595, SPOG_04442, SPOG_02277, SPOG_04306, SPOG_01345, SPOG_00895, SPOG_00231, SPOG_01167, SPOG_01216, SPOG_00458, SPOG_00819, SPOG_01090, SPOG_00099, SPOG_00124, SPOG_01598, SPOG_04767, SPOG_01615, SPOG_01631, SPOG_01642, SPOG_02208, SPOG_04699, SPOG_04753, SPOG_03671, SPOG_04038, SPOG_01214, SPOG_04889, SPOG_02520, SPOG_00230, SPOG_01840, SPOG_04319, SPOG_03813, SPOG_03579, SPOG_03114, SPOG_02951, SPOG_00686, SPOG_02270, SPOG_00382, SPOG_00481, SPOG_01741, SPOG_02140, SPOG_03864, SPOG_02886
Glutamine family amino acid metabolic process: SPOG_00595, SPOG_04442, SPOG_02277, SPOG_04306, SPOG_01345, SPOG_00231, SPOG_01216, SPOG_00458, SPOG_00819, SPOG_01090, SPOG_00124, SPOG_01598, SPOG_04767, SPOG_01615, SPOG_01631, SPOG_01642, SPOG_02208, SPOG_04699, SPOG_03671, SPOG_04889, SPOG_02520, SPOG_00230, SPOG_01840, SPOG_04319, SPOG_03579, SPOG_03114, SPOG_00686, SPOG_02270, SPOG_00382, SPOG_00481, SPOG_01741, SPOG_02140, SPOG_03864, SPOG_02886
Arginine metabolic process, and Proline metabolic process: SPOG_02277, SPOG_00231, SPOG_01090, SPOG_00124, SPOG_01615, SPOG_01631, SPOG_01642, SPOG_02208, SPOG_04699, SPOG_03671, SPOG_02520, SPOG_00230, SPOG_01840, SPOG_04319, SPOG_03579, SPOG_03114, SPOG_00686, SPOG_00382, SPOG_02140, SPOG_03864
Arginine metabolic process: SPOG_02277, SPOG_00231, SPOG_03671, SPOG_02520, SPOG_00230, SPOG_01840, SPOG_04319, SPOG_03114, SPOG_00382, SPOG_02140, SPOG_03864
Arginine biosynthetic process: SPOG_02277, SPOG_03671, SPOG_00230, SPOG_01840, SPOG_04319
Proline metabolic process: SPOG_01090, SPOG_00124, SPOG_02208, SPOG_03579, SPOG_00686
